A KEGG organism pathway
Organism: Peromyscus maniculatus bairdii (prairie deer mouse) (Eukaryotes > Animals > Mammals > Rodents)
Projected from a reference pathway through KEGG orthologs, so not all of it need apply to this organism.
Only part of this genome's gene assignments is listed here.

Genes:
Cdk7 (102903824): (RefSeq) cyclin-dependent kinase 7 isoform X1 [K02202; EC 2.7.11.22, 2.7.11.23]
Pole (102913308): DNA polymerase epsilon subunit 1 [K02324; EC 2.7.7.7]
Pole2 (102903024): DNA polymerase epsilon subunit 2 [K02325; EC 2.7.7.7]
Pole3 (102919897): (RefSeq) DNA polymerase epsilon subunit 3 [K02326; EC 2.7.7.7]
Pold1 (102904152): DNA polymerase delta subunit 1 [K02327; EC 2.7.7.7]
Pold2 (102926365): DNA polymerase delta subunit 2 [K02328]
Polr2a (102917913): DNA-directed RNA polymerase II subunit RPB1 [K03006; EC 2.7.7.6]
Polr2l (102913903): DNA-directed RNA polymerases I, II, and III subunit RPABC5 [K03007]
Polr2j (102911640): DNA-directed RNA polymerase II subunit RPB11 [K03008]
Polr2k (102907746): DNA-directed RNA polymerases I, II, and III subunit RPABC4 [K03009]
Polr2b (102922715): DNA-directed RNA polymerase II subunit RPB2 [K03010; EC 2.7.7.6]
Polr2c (102917470): DNA-directed RNA polymerase II subunit RPB3 [K03011]
Polr2d (102907926): DNA-directed RNA polymerase II subunit RPB4 [K03012]
Polr2e (102909479): DNA-directed RNA polymerases I, II, and III subunit RPABC1 [K03013]
Polr2f (102918369): DNA-directed RNA polymerases I, II, and III subunit RPABC2 [K03014]
Polr2g (102903278): DNA-directed RNA polymerase II subunit RPB7 [K03015]
Gtf2h1 (102916087): transcription initiation factor TFIIH subunit 1 [K03141]
Gtf2h2c (102927532): transcription initiation factor TFIIH subunit 2 [K03142]
Gtf2h4 (102927912): transcription initiation factor TFIIH subunit 4 [K03144]
Pold3 (102925903): DNA polymerase delta subunit 3 [K03504]
Pold4 (102912890): DNA polymerase delta subunit 4 [K03505]
Pole4 (102921537): DNA polymerase epsilon subunit 4 [K03506; EC 2.7.7.7]
Rbx1 (102907015): E3 ubiquitin-protein ligase RBX1 [K03868; EC 2.3.2.32]
Pcna (102928332): proliferating cell nuclear antigen [K04802]
Ccnh (102905843): cyclin H [K06634]
Rpa1 (102905249): replication factor A1 [K07466]
Ddb2 (102923102): DNA damage-binding protein 2 [K10140]
Cul4a (102916952): cullin 4 [K10609]
Cul4b (102923710): cullin 4 [K10609]
Ddb1 (102922528): DNA damage-binding protein 1 [K10610]
Rpa3 (102921179): replication factor A3 [K10740]
Lig1 (102916934): DNA ligase 1 [K10747; EC 6.5.1.1, 6.5.1.6, 6.5.1.7]
Rfc1 (102919054): replication factor C subunit 1 [K10754]
102921293: replication factor C subunit 1 [K10754]
Rfc4 (102916739): (RefSeq) replication factor C subunit 4 [K10755]
Rfc2 (102927968): (RefSeq) replication factor C subunit 2 isoform X1 [K10755]
Rfc3 (102904372): (RefSeq) replication factor C subunit 3 [K10756]
Rfc5 (102909017): (RefSeq) replication factor C subunit 5 [K10756]
Xpc (102915113): xeroderma pigmentosum group C-complementing protein [K10838]
Rad23a (102904535): UV excision repair protein RAD23 [K10839]
Rad23b (102904578): UV excision repair protein RAD23 [K10839]
Cetn2 (102919695): (RefSeq) centrin-2 [K10840]
Ercc6 (102911565): (RefSeq) DNA excision repair protein ERCC-6 [K10841]
Mnat1 (102919751): CDK-activating kinase assembly factor MAT1 [K10842]
Ercc3 (102904847): DNA excision repair protein ERCC-3 [K10843; EC 5.6.2.4]
Ercc2 (102921102): (RefSeq) general transcription and DNA repair factor IIH helicase subunit XPD isoform X1 [K10844; EC 5.6.2.3]
Xpa (102922644): DNA-repair protein complementing XP-A cells [K10847]
Ercc4 (102921652): DNA excision repair protein ERCC-4 [K10848; EC 3.1.-.-]
Polr2m (102924598): DNA-directed RNA polymerase II subunit GRINL1A [K21987]
Uvssa (102926064): UV-stimulated scaffold protein A [K23720]

This pathway is Nucleotide excision repair - Peromyscus maniculatus bairdii (prairie deer mouse).
KEGG pathway pmav03420
Class: Genetic Information Processing > Replication and repair
